L-serine biosynthesis in Deinococcus puniceus

Class: Amino-acid biosynthesis. Proteins placed by automatic annotation (unreviewed entries).

Sub-pathway: L-serine from 3-phospho-D-glycerate
Step 1 of 3: phosphoglycerate dehydrogenase (EC 1.1.1.95); 2-oxoglutarate reductase (EC 1.1.1.399). Genes: SU48_03365 (A0A172T7Q4)
  (2R)-3-phosphoglycerate + NAD(+) = 3-phosphooxypyruvate + NADH + H(+) [RHEA:12641]
  (R)-2-hydroxyglutarate + NAD(+) = 2-oxoglutarate + NADH + H(+) [RHEA:49612]
